KBase model GCF_000251105.1: Folate biosynthesis
Organism: Methanocella conradii HZ254
10 reactions and 2 genes.
The model file names no subsystems; reactions are grouped by the subsystem or pathway that their identifiers have in BiGG, VMH, KEGG or MetaCyc, so a group may be only a fragment of its pathway.

1. 5,6,7,8-tetrahydrobiopterin:NAD+ oxidoreductase (rxn01313_c0), EC 1.5.1.34, 1.6.99.7
   NADH + H+ + Dihydrobiopterin ⇌ NAD + Tetrahydrobiopterin  (cytosol)
   Genes: MTC_RS09370

2. 5,6,7,8-tetrahydrobiopterin:NADP+ oxidoreductase (rxn01314_c0), EC 1.5.1.34
   NADPH + H+ + Dihydrobiopterin ⇌ NADP + Tetrahydrobiopterin  (cytosol)
   Genes: MTC_RS09370

3. GTP 8,9-hydrolase (rxn00302_c0), EC 3.5.4.16
   H2O + GTP → Formamidopyrimidine nucleoside triphosphate  (cytosol)
   Genes: mptA [MTC_RS05295] and mptA [MTC_RS00145]

4. formamidopyrimidine nucleoside triphosphate amidohydrolase (rxn03419_c0), EC 3.5.4.16
   H2O + Formamidopyrimidine nucleoside triphosphate ⇌ Formate + H+ + 2,5-Diaminopyrimidine nucleoside triphosphate  (cytosol)
   Genes: mptA [MTC_RS05295] and mptA [MTC_RS00145]

5. 2,5-Diaminopyrimidine nucleoside triphosphate mutase (rxn03421_c0), EC 3.5.4.16
   2,5-Diaminopyrimidine nucleoside triphosphate ⇌ 2,5-Diamino-6-(5'-triphosphoryl-3',4'-trihydroxy-2'-oxopentyl)- amino-4-oxopyrimidine  (cytosol)
   Genes: mptA [MTC_RS05295] and mptA [MTC_RS00145]

6. 2-Amino-4-hydroxy-6-(erythro-1,2,3-trihydroxypropyl) dihydropteridine triphosphate hydrolase (rxn03174_c0), EC 3.5.4.16
   2,5-Diamino-6-(5'-triphosphoryl-3',4'-trihydroxy-2'-oxopentyl)- amino-4-oxopyrimidine → H2O + 7,8-Dihydroneopterin 3'-triphosphate  (cytosol)
   Genes: mptA [MTC_RS05295] and mptA [MTC_RS00145]

7. 2-Amino-4-hydroxy-6-(erythro-1,2,3-trihydroxypropyl) dihydropteridine triphosphate phosphohydrolase (alkaline optimum) (rxn03167_c0), EC 3.1.3.1
   3 H2O + 7,8-Dihydroneopterin 3'-triphosphate → 3 Phosphate + 3 H+ + Dihydroneopterin  (cytosol)

8. 2-amino-4-hydroxy-6-(D-erythro-1,2,3-trihydroxypropyl)-7,8-dihydropteridine glycolaldehyde-lyase (rxn02504_c0), EC 4.1.2.25
   Dihydroneopterin → Glycolaldehyde + 6-hydroxymethyl dihydropterin  (cytosol)

9. 2-amino-4-hydroxy-6-hydroxymethyl-7,8-dihydropteridine:4-aminobenzoate 2-amino-4-hydroxydihydropteridine-6-methenyltransferase (rxn02200_c0), EC 2.5.1.15
   ABEE + 6-hydroxymethyl dihydropterin → H2O + Dihydropteroate  (cytosol)

10. 7,8-dihydropteroate:L-glutamate ligase (ADP-forming) (rxn01603_c0), EC 6.3.2.12, 6.3.2.17
   ATP + L-Glutamate + Dihydropteroate → ADP + Phosphate + H+ + Dihydrofolate  (cytosol)